One subsystem of 2508708.3 (emmamglass/ProbioticsAndWomensHealth), a genome-scale metabolic model of Lactobacillus mulieris: 11 reactions and 4 genes.
The model file names no subsystems; reactions are grouped by the subsystem or pathway that their identifiers have in BiGG, VMH, KEGG or MetaCyc, so a group may be only a fragment of its pathway.
The model names genes by KEGG entries, such as vei:Veis_0353. These are probably homologs, not this organism's own genes.

- Indole-3-acetamide + H2O => Indoleacetate + NH3 in the cytosol. Indole Acetamide Hydrolase (EC 3.5.1.4), encoded by vei:Veis_0353 or lagg:B0E33_10030.
- 5-Hydroxy-N-formylkynurenine + H2O <=> 5-Hydroxykynurenine + Formate + H+ in the cytosol. Aryl-formylamine amidohydrolase (EC 3.5.1.9), encoded by sphb:EP837_03059.
- N-Formylkynurenine + H2O <=> L-Kynurenine + Formate + H+ in the cytosol. Arylformamidase (EC 3.5.1.9), encoded by sphb:EP837_03059.
- Formylanthranilate + H2O <=> Formate + H+ + Anthranilate in the cytosol. N-Formylanthranilate amidohydrolase (EC 3.5.1.9), encoded by sphb:EP837_03059.
- O2 + Anthranilate + FADH2 => 3-Hydroxyanthranilate + H2O + FAD in the cytosol. Anthranilate,Fad:Oxygen Oxidoreductase (3-Hydroxylating) (EC 1.14.14.8), no gene assigned.
- O2 + 3-Hydroxyanthranilate => 2-Amino-3-carboxymuconate semialdehyde in the cytosol. 3-Hydroxyanthranilate:oxygen 3,4-oxidoreductase (decyclizing) (EC 1.13.11.6), no gene assigned.
- 2-Amino-3-carboxymuconate semialdehyde + H+ => 2-Aminomuconate semialdehyde + CO2 in the cytosol. 2-Amino-3-carboxymuconate semialdehyde carboxy-lyase (EC 4.1.1.45), encoded by halg:HUG10_18735.
- 2-Aminomuconate semialdehyde + H2O + NAD <=> NADH + 2 H+ + o-Aminomuconate in the cytosol. 2-Aminomuconate semialdehyde:NAD+ 6-oxidoreductase (EC 1.2.1.32), no gene assigned.
- o-Aminomuconate + H2O + NADPH + H+ => NADP + NH3 + 2-Oxoadipate in the cytosol. rxn01422 (EC 1.5.1.-), no gene assigned.
- L-Kynurenine + H2O => L-Alanine + H+ + Anthranilate in the cytosol. L-Kynurenine hydrolase (EC 3.7.1.3), no gene assigned.
- L-Tryptophan + O2 => N-Formylkynurenine in the cytosol. L-tryptophan:oxygen 2,3-oxidoreductase (decyclizing) (EC 1.13.11.11, 1.13.11.52), no gene assigned.

Subsystem: Tryptophan metabolism